L-phenylalanine biosynthesis in Prunus yedoensis var. nudiflora

Class: Amino-acid biosynthesis. Proteins placed by automatic annotation (unreviewed entries).

Sub-pathway: phenylpyruvate from prephenate
Step 1 of 1: prephenate dehydratase (EC 4.2.1.51); arogenate dehydratase (EC 4.2.1.91). Genes: Pyn_23492 (A0A314ZMF0), Pyn_03458 (A0A314ZNR8)
  prephenate + H(+) = 3-phenylpyruvate + CO2 + H2O [RHEA:21648]
  L-arogenate + H(+) = L-phenylalanine + CO2 + H2O [RHEA:12536]

Not placed at a step:
Other members. Genes: Pyn_21274 (A0A314XLA2)
